Photosynthesis > photophosphorylation > chlororespiration > NADH dehydrogenase-like (NDH) complex > assembly and maintenance > assembly factor (CRR42)
Tarenaya hassleriana, MapMan bin assignment (PLAZA 5.0)

Identifier: 1.1.8.1.6.9
Parent bin: Photosynthesis > photophosphorylation > chlororespiration > NADH dehydrogenase-like (NDH) complex > assembly and maintenance

Genes assigned to this bin (1):
- THA.LOC104799596
